L-isoleucine biosynthesis in Bordetella genomosp. 8

Class: Amino-acid biosynthesis. Proteins placed by automatic annotation (unreviewed entries).

Sub-pathway: 2-oxobutanoate from L-threonine
Step 1 of 1: threonine ammonia-lyase (EC 4.3.1.19). Genes: ilvA (CAL12_25655, A0A1W6YRZ0)
  L-threonine = 2-oxobutanoate + NH4(+) [RHEA:22108]

Sub-pathway: L-isoleucine from 2-oxobutanoate
Step 1 of 4: acetolactate synthase (EC 2.2.1.6). Genes: CAL12_00445 (A0A1W6YEF6), CAL12_20945 (A0A1W6YPM5), CAL12_20940 (A0A1W6YQ31)
  2 pyruvate + H(+) = (2S)-2-acetolactate + CO2 [RHEA:25249]
Step 2 of 4: ketol-acid reductoisomerase (NADP(+)) (EC 1.1.1.86); ketol-acid reductoisomerase [NAD(P)(+)] (EC 1.1.1.383). Genes: ilvC (CAL12_20935, A0A1W6YPU7)
  (2R)-2,3-dihydroxy-3-methylbutanoate + NADP(+) = (2S)-2-acetolactate + NADPH + H(+) [RHEA:22068]
  (2R,3R)-2,3-dihydroxy-3-methylpentanoate + NADP(+) = (S)-2-ethyl-2-hydroxy-3-oxobutanoate + NADPH + H(+) [RHEA:13493]
Step 3 of 4: dihydroxy-acid dehydratase (EC 4.2.1.9). Genes: ilvD (CAL12_01890, A0A1W6YF35)
  (2R)-2,3-dihydroxy-3-methylbutanoate = 3-methyl-2-oxobutanoate + H2O [RHEA:24809]
  (2R,3R)-2,3-dihydroxy-3-methylpentanoate = (S)-3-methyl-2-oxopentanoate + H2O [RHEA:27694]
Step 3 of 4: dihydroxy-acid dehydratase (EC 4.2.1.9). Genes: ilvD (CAL12_22535, A0A1W6YQW9)
  (2R,3R)-2,3-dihydroxy-3-methylpentanoate = (S)-3-methyl-2-oxopentanoate + H2O [RHEA:27694]
  (2R)-2,3-dihydroxy-3-methylbutanoate = 3-methyl-2-oxobutanoate + H2O [RHEA:24809]
Step 4 of 4: branched-chain-amino-acid transaminase (EC 2.6.1.42). Genes: ilvE (CAL12_05700, A0A1W6YH92)
  L-leucine + 2-oxoglutarate = 4-methyl-2-oxopentanoate + L-glutamate [RHEA:18321]
  L-isoleucine + 2-oxoglutarate = (S)-3-methyl-2-oxopentanoate + L-glutamate [RHEA:24801]
  L-valine + 2-oxoglutarate = 3-methyl-2-oxobutanoate + L-glutamate [RHEA:24813]
